MapMan bin: Protein modification > phosphorylation > protein serine/threonine phosphatase superfamily > PPM/PP2C Mn/Mg-dependent phosphatase families > clade A phosphatase
Species: Arabidopsis thaliana
Database: MapMan bin assignment (PLAZA 5.0)
Identifier: 18.4.25.2.1
Parent bin: Protein modification > phosphorylation > protein serine/threonine phosphatase superfamily > PPM/PP2C Mn/Mg-dependent phosphatase families

Genes assigned to this bin (8):
HAI2, ABI2, HAI3, HAB2, AHG1, HAI1, ABI1, PP2CA
